Organism: Paracoccus alcaliphilus. Proteins placed by automatic annotation (unreviewed entries).

Sub-pathway: L-glutamate 5-semialdehyde from L-glutamate
Step 1 of 2: glutamate 5-kinase (EC 2.7.2.11). Genes: proB (SAMN04489859_1001235, A0A1H8E9Y5)
  L-glutamate + ATP = L-glutamyl 5-phosphate + ADP [RHEA:14877]
Step 2 of 2: glutamate-5-semialdehyde dehydrogenase (EC 1.2.1.41). Genes: proA (SAMN04489859_101757, A0A1H8JIB2)
  L-glutamate 5-semialdehyde + phosphate + NADP(+) = L-glutamyl 5-phosphate + NADPH + H(+) [RHEA:19541]

Sub-pathway: L-proline from L-glutamate 5-semialdehyde
Step 1 of 1: pyrroline-5-carboxylate reductase (EC 1.5.1.2). Genes: proC (SAMN04489859_103619, A0A1H8M4Q5)
  L-proline + NAD(+) = (S)-1-pyrroline-5-carboxylate + NADH + 2 H(+) [RHEA:14105]
  L-proline + NADP(+) = (S)-1-pyrroline-5-carboxylate + NADPH + 2 H(+) [RHEA:14109]
Step 1 of 1: pyrroline-5-carboxylate reductase (EC 1.5.1.2). Genes: proC (SAMN04489859_102913, A0A1H8LAC4)
  L-proline + NADP(+) = (S)-1-pyrroline-5-carboxylate + NADPH + 2 H(+) [RHEA:14109]
  L-proline + NAD(+) = (S)-1-pyrroline-5-carboxylate + NADH + 2 H(+) [RHEA:14105]

Pathway: L-proline biosynthesis (amino-acid biosynthesis) in Paracoccus alcaliphilus.
